L-tryptophan degradation VI (via tryptamine)

Organism: Zea mays Oh7B
Source: MaizeGDB_E2P2_Oh7B E2P2 pathway table (computationally predicted pathway/genome database)

Identifier: PWY-3181
Pathway class: Alkaloid Biosynthesis; Nitrogen-Containing Secondary Compound Biosynthesis; L-tryptophan Degradation
Linked pathways: tryptamine -> tryptamine + secologanin <=> 3-α(S)-strictosidine + H2O
Evidence in the reference record: experimental
References: PMID 4036551

Summary (from the reference record of this pathway):
Tryptamine is an important molecule in eukaryotes. In mammals, tryptamine is an endogenous neuroactive metabolite of tryptophan, with behavioral, physiological and pharmacological effects [PMID 8098507]. In plants, tryptamine is a merging point of primary and secondary metabolism. Tryptamine, which is derived from tryptophan by the action of tryptophan decarboxylase, provides the indole unit of monoterpenoid-indole and derived alkaloids, many of which are psychoactive [PMID 8868227, 9490777]. Tryptophan decarboxylase has been cloned from Catharanthus roseus, and overexpressed in Nicotiana tabacum; it resulted in high tryptamine levels, and resistance to whitefly [PMID 12228625]. The pathway is widely spread in plants and fungi [PMID 8868227], but little information is available about tryptamine in bacterial metabolism. Mitoma and Udenfriend [PMID 14423022] have demonstrated that strains of Streptococcus faecalis possess tryptophan decarboxylase activity, transforming tryptophan to tryptamine. However, since their enzyme preparation also had tyrosine and phenylalanine decarboxylase activity, and taking into account the very high Km that enzyme had for tryptophan (13 mM), they were not sure whether tryptophan decarboxylation in that organism was a result of a distinct enzyme or an activity of aromatic L-amino acid decarboxylase (EC 4.1.1.28). Perley and Stowe [PMID 4960870] demonstrated production of tryptamine from tryptophan by Bacillus cereus strain KVT. The enzyme required pyridoxal phosphate as a cofactor, and had an optimum pH of 8.0. Buki et al [PMID 4036551] isolated and partially purified a tryptophan decarboxylase from another Bacillus strain. Nakazawa et al detected an aromatic L-amino acid decarboxylase in several bacterial species, which was highly active against tryptophan, forming tryptamine [PMID 4441405]. The highest activity was detected in several Micrococcus species. The carboxylase was produced constitutively, but was repressed by high concentrations of tryptamine. It has been suggested that the soil bacterium Azospirillum brasilense, which lives in association with the roots of grasses and cereals, possesses a pathway for the production of IAA from tryptophan via tryptamine [PMID 11129057]. The organism was able to convert tryptamine, which was added to the growth medium, to IAA, but no enzyme has been identified.

Reaction steps:
1. L-tryptophan + H+ => tryptamine + CO2 (EC 4.1.1.28, 4.1.1.105; AROMATIC-L-AMINO-ACID-DECARBOXYLASE-RXN)
   no enzyme is linked to this step in the database
2. tryptamine + H2O + dioxygen => ammonium + (indol-3-yl)acetaldehyde + hydrogen peroxide (EC 1.4.3.4; RXN-1401)
   no enzyme is linked to this step in the database
3. (indol-3-yl)acetaldehyde + dioxygen + H2O => H+ + (indol-3-yl)acetate + hydrogen peroxide (EC 1.2.3.7; INDOLE-3-ACETALDEHYDE-OXIDASE-RXN)
   enzyme: indole-3-acetaldehyde oxidase, encoded by Zm00038ab010290, Zm00038ab061920, Zm00038ab061930, Zm00038ab061960, Zm00038ab061970, Zm00038ab151510, Zm00038ab216870, Zm00038ab284170, Zm00038ab307320, Zm00038ab311900, Zm00038ab337590, Zm00038ab413540, Zm00038ab413550, Zm00038ab415160

Genes (14): Zm00038ab010290, Zm00038ab061920, Zm00038ab061930, Zm00038ab061960, Zm00038ab061970, Zm00038ab151510, Zm00038ab216870, Zm00038ab284170, Zm00038ab307320, Zm00038ab311900, Zm00038ab337590, Zm00038ab413540, Zm00038ab413550, Zm00038ab415160
